# Fatty acid biosynthesis - Psychrobacillus glaciei
KEGG pathway psyo00061
Organism: Psychrobacillus glaciei (Prokaryotes > Bacteria > Bacilli > Psychrobacillus)
The steps and any description are KEGG's general ones. This genome's genes are matched to them by orthology.
Class: Metabolism > Lipid metabolism

## Fatty acid biosynthesis, elongation (module M00083, complete in this genome)
Step 1: Acetyl-[acyl-carrier protein] + Malonyl-[acyl-carrier protein] => Acetoacetyl-[acp]. Acetyl-[acyl-carrier protein] + Malonyl-[acyl-carrier protein] <=> Acetoacetyl-[acp] + CO2 + Acyl-carrier protein (R04355, EC 2.3.1.179). Catalysed by 3-oxoacyl-[acyl-carrier-protein] synthase II: fabF (PB01_02135), fabF (PB01_05045).
Step 2: Acetoacetyl-[acp] <=> (3R)-3-Hydroxybutanoyl-[acyl-carrier protein]. (3R)-3-Hydroxybutanoyl-[acyl-carrier protein] + NADP+ <=> Acetoacetyl-[acp] + NADPH + H+ (R04533, EC 1.1.1.100). Catalysed by 3-oxoacyl-[acyl-carrier protein] reductase: PB01_17295, PB01_04345, fabG (PB01_06495), PB01_09715, PB01_04875, PB01_06980, PB01_15005.
Step 3: (3R)-3-Hydroxybutanoyl-[acyl-carrier protein] <=> But-2-enoyl-[acyl-carrier protein]. (3R)-3-Hydroxybutanoyl-[acyl-carrier protein] <=> But-2-enoyl-[acyl-carrier protein] + H2O (R04428, EC 4.2.1.59). Catalysed by 3-hydroxyacyl-[acyl-carrier-protein] dehydratase: fabZ (PB01_03490), fabZ (PB01_11070).
Step 4: But-2-enoyl-[acyl-carrier protein] <=> Butyryl-[acp]. Butyryl-[acp] + NAD+ <=> But-2-enoyl-[acyl-carrier protein] + NADH + H+ (R04429, EC 1.3.1.9). Catalysed by enoyl-[acyl-carrier protein] reductase I: fabI (PB01_18655); enoyl-[acyl-carrier protein] reductase II: PB01_19095. Alternatively: Butyryl-[acp] + NADP+ <=> But-2-enoyl-[acyl-carrier protein] + NADPH + H+ (R04430, EC 1.3.1.10, 1.3.1.104). Catalysed by enoyl-[acyl-carrier protein] reductase I: fabI; enoyl-[acyl-carrier protein] reductase III: fabL (PB01_15925).
Step 5: Butyryl-[acp] + Malonyl-[acyl-carrier protein] => 3-Oxohexanoyl-[acp]. Butyryl-[acp] + Malonyl-[acyl-carrier protein] <=> 3-Oxohexanoyl-[acp] + CO2 + Acyl-carrier protein (R04952, EC 2.3.1.179). Catalysed by 3-oxoacyl-[acyl-carrier-protein] synthase II: fabF.
Step 6: 3-Oxohexanoyl-[acp] <=> (3R)-3-Hydroxyhexanoyl-[acyl-carrier protein]. (3R)-3-Hydroxyhexanoyl-[acyl-carrier protein] + NADP+ <=> 3-Oxohexanoyl-[acp] + NADPH + H+ (R04953, EC 1.1.1.100). Catalysed by 3-oxoacyl-[acyl-carrier protein] reductase: PB01_17295, PB01_04345, fabG, PB01_09715, PB01_04875, PB01_06980, PB01_15005.
Step 7: (3R)-3-Hydroxyhexanoyl-[acyl-carrier protein] <=> trans-Hex-2-enoyl-[acp]. (3R)-3-Hydroxyhexanoyl-[acyl-carrier protein] <=> trans-Hex-2-enoyl-[acp] + H2O (R04954, EC 4.2.1.59). Catalysed by 3-hydroxyacyl-[acyl-carrier-protein] dehydratase: fabZ.
Step 8: trans-Hex-2-enoyl-[acp] <=> Hexanoyl-[acp]. Hexanoyl-[acp] + NAD+ <=> trans-Hex-2-enoyl-[acp] + NADH + H+ (R04955, EC 1.3.1.9). Catalysed by enoyl-[acyl-carrier protein] reductase I: fabI; enoyl-[acyl-carrier protein] reductase II: PB01_19095. Alternatively: Hexanoyl-[acp] + NADP+ <=> trans-Hex-2-enoyl-[acp] + NADPH + H+ (R04956, EC 1.3.1.10, 1.3.1.104). Catalysed by enoyl-[acyl-carrier protein] reductase I: fabI; enoyl-[acyl-carrier protein] reductase III: fabL.
Step 9: Hexanoyl-[acp] + Malonyl-[acyl-carrier protein] => 3-Oxooctanoyl-[acp]. Hexanoyl-[acp] + Malonyl-[acyl-carrier protein] <=> 3-Oxooctanoyl-[acp] + CO2 + Acyl-carrier protein (R04957, EC 2.3.1.179). Catalysed by 3-oxoacyl-[acyl-carrier-protein] synthase II: fabF.
Step 10: 3-Oxooctanoyl-[acp] <=> (3R)-3-Hydroxyoctanoyl-[acyl-carrier protein]. (3R)-3-Hydroxyoctanoyl-[acyl-carrier protein] + NADP+ <=> 3-Oxooctanoyl-[acp] + NADPH + H+ (R04536, EC 1.1.1.100). Catalysed by 3-oxoacyl-[acyl-carrier protein] reductase: PB01_17295, PB01_04345, fabG, PB01_09715, PB01_04875, PB01_06980, PB01_15005.
Step 11: (3R)-3-Hydroxyoctanoyl-[acyl-carrier protein] <=> trans-Oct-2-enoyl-[acp]. (3R)-3-Hydroxyoctanoyl-[acyl-carrier protein] <=> trans-Oct-2-enoyl-[acp] + H2O (R04537, EC 4.2.1.59). Catalysed by 3-hydroxyacyl-[acyl-carrier-protein] dehydratase: fabZ.
Step 12: trans-Oct-2-enoyl-[acp] <=> Octanoyl-[acp]. Octanoyl-[acp] + NAD+ <=> trans-Oct-2-enoyl-[acp] + NADH + H+ (R04958, EC 1.3.1.9). Catalysed by enoyl-[acyl-carrier protein] reductase I: fabI; enoyl-[acyl-carrier protein] reductase II: PB01_19095. Alternatively: Octanoyl-[acp] + NADP+ <=> trans-Oct-2-enoyl-[acp] + NADPH + H+ (R04959, EC 1.3.1.10, 1.3.1.104). Catalysed by enoyl-[acyl-carrier protein] reductase I: fabI; enoyl-[acyl-carrier protein] reductase III: fabL.
Step 13: Octanoyl-[acp] + Malonyl-[acyl-carrier protein] => 3-Oxodecanoyl-[acp]. Octanoyl-[acp] + Malonyl-[acyl-carrier protein] <=> 3-Oxodecanoyl-[acp] + CO2 + Acyl-carrier protein (R04960, EC 2.3.1.179). Catalysed by 3-oxoacyl-[acyl-carrier-protein] synthase II: fabF.
Step 14: 3-Oxodecanoyl-[acp] <=> (3R)-3-Hydroxydecanoyl-[acyl-carrier protein]. (3R)-3-Hydroxydecanoyl-[acyl-carrier protein] + NADP+ <=> 3-Oxodecanoyl-[acp] + NADPH (R04534, EC 1.1.1.100). Catalysed by 3-oxoacyl-[acyl-carrier protein] reductase: PB01_17295, PB01_04345, fabG, PB01_09715, PB01_04875, PB01_06980, PB01_15005.
Step 15: (3R)-3-Hydroxydecanoyl-[acyl-carrier protein] <=> trans-Dec-2-enoyl-[acp]. (3R)-3-Hydroxydecanoyl-[acyl-carrier protein] <=> trans-Dec-2-enoyl-[acp] + H2O (R04535, EC 4.2.1.59). Catalysed by 3-hydroxyacyl-[acyl-carrier-protein] dehydratase: fabZ.
Step 16: trans-Dec-2-enoyl-[acp] <=> Decanoyl-[acp]. Decanoyl-[acp] + NAD+ <=> trans-Dec-2-enoyl-[acp] + NADH + H+ (R04961, EC 1.3.1.9). Catalysed by enoyl-[acyl-carrier protein] reductase I: fabI; enoyl-[acyl-carrier protein] reductase II: PB01_19095. Alternatively: Decanoyl-[acp] + NADP+ <=> trans-Dec-2-enoyl-[acp] + NADPH + H+ (R04962, EC 1.3.1.10, 1.3.1.104). Catalysed by enoyl-[acyl-carrier protein] reductase I: fabI; enoyl-[acyl-carrier protein] reductase III: fabL.
Step 17: Decanoyl-[acp] + Malonyl-[acyl-carrier protein] => 3-Oxododecanoyl-[acp]. Decanoyl-[acp] + Malonyl-[acyl-carrier protein] <=> 3-Oxododecanoyl-[acp] + CO2 + Acyl-carrier protein (R04963, EC 2.3.1.179). Catalysed by 3-oxoacyl-[acyl-carrier-protein] synthase II: fabF.
Step 18: 3-Oxododecanoyl-[acp] <=> (3R)-3-Hydroxydodecanoyl-[acyl-carrier protein]. (3R)-3-Hydroxydodecanoyl-[acyl-carrier protein] + NADP+ <=> 3-Oxododecanoyl-[acp] + NADPH + H+ (R04964, EC 1.1.1.100). Catalysed by 3-oxoacyl-[acyl-carrier protein] reductase: PB01_17295, PB01_04345, fabG, PB01_09715, PB01_04875, PB01_06980, PB01_15005.
Step 19: (3R)-3-Hydroxydodecanoyl-[acyl-carrier protein] <=> trans-Dodec-2-enoyl-[acp]. (3R)-3-Hydroxydodecanoyl-[acyl-carrier protein] <=> trans-Dodec-2-enoyl-[acp] + H2O (R04965, EC 4.2.1.59). Catalysed by 3-hydroxyacyl-[acyl-carrier-protein] dehydratase: fabZ.
Step 20: trans-Dodec-2-enoyl-[acp] <=> Dodecanoyl-[acyl-carrier protein]. Dodecanoyl-[acyl-carrier protein] + NAD+ <=> trans-Dodec-2-enoyl-[acp] + NADH + H+ (R04724, EC 1.3.1.9). Catalysed by enoyl-[acyl-carrier protein] reductase I: fabI; enoyl-[acyl-carrier protein] reductase II: PB01_19095. Alternatively: Dodecanoyl-[acyl-carrier protein] + NADP+ <=> trans-Dodec-2-enoyl-[acp] + NADPH + H+ (R04725, EC 1.3.1.10, 1.3.1.104). Catalysed by enoyl-[acyl-carrier protein] reductase I: fabI; enoyl-[acyl-carrier protein] reductase III: fabL.
Step 21: Dodecanoyl-[acyl-carrier protein] + Malonyl-[acyl-carrier protein] => 3-Oxotetradecanoyl-[acp]. Dodecanoyl-[acyl-carrier protein] + Malonyl-[acyl-carrier protein] <=> 3-Oxotetradecanoyl-[acp] + CO2 + Acyl-carrier protein (R04726, EC 2.3.1.179). Catalysed by 3-oxoacyl-[acyl-carrier-protein] synthase II: fabF.
Step 22: 3-Oxotetradecanoyl-[acp] <=> (3R)-3-Hydroxytetradecanoyl-[acyl-carrier protein]. (3R)-3-Hydroxytetradecanoyl-[acyl-carrier protein] + NADP+ <=> 3-Oxotetradecanoyl-[acp] + NADPH + H+ (R04566, EC 1.1.1.100). Catalysed by 3-oxoacyl-[acyl-carrier protein] reductase: PB01_17295, PB01_04345, fabG, PB01_09715, PB01_04875, PB01_06980, PB01_15005.
Step 23: (3R)-3-Hydroxytetradecanoyl-[acyl-carrier protein] <=> trans-Tetradec-2-enoyl-[acp]. (3R)-3-Hydroxytetradecanoyl-[acyl-carrier protein] <=> trans-Tetradec-2-enoyl-[acp] + H2O (R04568, EC 4.2.1.59). Catalysed by 3-hydroxyacyl-[acyl-carrier-protein] dehydratase: fabZ.
Step 24: trans-Tetradec-2-enoyl-[acp] <=> Tetradecanoyl-[acp]. Tetradecanoyl-[acp] + NAD+ <=> trans-Tetradec-2-enoyl-[acp] + NADH + H+ (R04966, EC 1.3.1.9). Catalysed by enoyl-[acyl-carrier protein] reductase I: fabI; enoyl-[acyl-carrier protein] reductase II: PB01_19095. Alternatively: Tetradecanoyl-[acp] + NADP+ <=> trans-Tetradec-2-enoyl-[acp] + NADPH + H+ (R04967, EC 1.3.1.10, 1.3.1.104). Catalysed by enoyl-[acyl-carrier protein] reductase I: fabI; enoyl-[acyl-carrier protein] reductase III: fabL.
Step 25: Tetradecanoyl-[acp] + Malonyl-[acyl-carrier protein] => 3-Oxohexadecanoyl-[acp]. Tetradecanoyl-[acp] + Malonyl-[acyl-carrier protein] <=> 3-Oxohexadecanoyl-[acp] + CO2 + Acyl-carrier protein (R04968, EC 2.3.1.179). Catalysed by 3-oxoacyl-[acyl-carrier-protein] synthase II: fabF.
Step 26: 3-Oxohexadecanoyl-[acp] <=> (3R)-3-Hydroxypalmitoyl-[acyl-carrier protein]. (3R)-3-Hydroxypalmitoyl-[acyl-carrier protein] + NADP+ <=> 3-Oxohexadecanoyl-[acp] + NADPH + H+ (R04543, EC 1.1.1.100). Catalysed by 3-oxoacyl-[acyl-carrier protein] reductase: PB01_17295, PB01_04345, fabG, PB01_09715, PB01_04875, PB01_06980, PB01_15005.
Step 27: (3R)-3-Hydroxypalmitoyl-[acyl-carrier protein] <=> trans-Hexadec-2-enoyl-[acp]. (3R)-3-Hydroxypalmitoyl-[acyl-carrier protein] <=> trans-Hexadec-2-enoyl-[acp] + H2O (R04544, EC 4.2.1.59). Catalysed by 3-hydroxyacyl-[acyl-carrier-protein] dehydratase: fabZ.
Step 28: trans-Hexadec-2-enoyl-[acp] <=> Hexadecanoyl-[acp]. Hexadecanoyl-[acp] + NAD+ <=> trans-Hexadec-2-enoyl-[acp] + NADH + H+ (R04969, EC 1.3.1.9). Catalysed by enoyl-[acyl-carrier protein] reductase I: fabI; enoyl-[acyl-carrier protein] reductase II: PB01_19095. Alternatively: Hexadecanoyl-[acp] + NADP+ <=> trans-Hexadec-2-enoyl-[acp] + NADPH + H+ (R04970, EC 1.3.1.10, 1.3.1.104). Catalysed by enoyl-[acyl-carrier protein] reductase I: fabI; enoyl-[acyl-carrier protein] reductase III: fabL.

## Fatty acid biosynthesis, initiation (module M00082, complete in this genome)
Step 1: Acetyl-CoA <=> Malonyl-CoA. ATP + Acetyl-CoA + HCO3- <=> ADP + Orthophosphate + Malonyl-CoA (R00742, EC 6.4.1.2). Catalysed by acetyl-CoA carboxylase, biotin carboxylase subunit: accC (PB01_11550), PB01_05760; acetyl-CoA carboxylase carboxyl transferase subunit alpha: accA (PB01_13055); acetyl-CoA carboxylase carboxyl transferase subunit beta: PB01_13060; acetyl-CoA carboxylase biotin carboxyl carrier protein: accB (PB01_11555), PB01_05765.
Step 2: Malonyl-CoA => Malonyl-[acyl-carrier protein]. Malonyl-CoA + Acyl-carrier protein <=> CoA + Malonyl-[acyl-carrier protein] (R01626, EC 2.3.1.39). Catalysed by [acyl-carrier-protein] S-malonyltransferase: fabD (PB01_06490).
Step 3: From the substrate of step 1: Acetyl-CoA => Acetyl-[acyl-carrier protein]. Reaction R01624. No gene is listed for this step.
Step 4: Acetyl-[acyl-carrier protein] + Malonyl-[acyl-carrier protein] => Acetoacetyl-[acp]. Reaction R04355 (fabF), as in step 1 of module M00083.
* Alternative to steps 3-4: Acetyl-CoA + Malonyl-[acyl-carrier protein] => Acetoacetyl-[acp]. Acetyl-CoA + Malonyl-[acyl-carrier protein] <=> Acetoacetyl-[acp] + CoA + CO2 (R10707, EC 2.3.1.180). Catalysed by 3-oxoacyl-[acyl-carrier-protein] synthase III: PB01_09725, PB01_05040.

## Further reactions
* Hexadecanoic acid => Palmitoyl-CoA. ATP + Hexadecanoic acid + CoA <=> AMP + Palmitoyl-CoA + Diphosphate (R01280, EC 6.2.1.3). Catalysed by long-chain-fatty-acid---CoA ligase: PB01_12730, PB01_15225.
* Acyl-[acyl-carrier protein] + Malonyl-[acyl-carrier protein] => 3-Oxoacyl-[acyl-carrier protein]. Acyl-[acyl-carrier protein] + Malonyl-[acyl-carrier protein] <=> 3-Oxoacyl-[acyl-carrier protein] + CO2 + Acyl-carrier protein (R02768, EC 2.3.1.179). Catalysed by 3-oxoacyl-[acyl-carrier-protein] synthase II: fabF.
* 3-Oxoacyl-[acyl-carrier protein] <=> (3R)-3-Hydroxyacyl-[acyl-carrier protein]. (3R)-3-Hydroxyacyl-[acyl-carrier protein] + NADP+ <=> 3-Oxoacyl-[acyl-carrier protein] + NADPH + H+ (R02767, EC 1.1.1.100). Catalysed by 3-oxoacyl-[acyl-carrier protein] reductase: PB01_17295, PB01_04345, fabG, PB01_09715, PB01_04875, PB01_06980, PB01_15005.
* (3R)-3-Hydroxyacyl-[acyl-carrier protein] <=> trans-2,3-Dehydroacyl-[acyl-carrier protein]. (3R)-3-Hydroxyacyl-[acyl-carrier protein] <=> trans-2,3-Dehydroacyl-[acyl-carrier protein] + H2O (R10208, EC 4.2.1.59). Catalysed by 3-hydroxyacyl-[acyl-carrier-protein] dehydratase: fabZ.
* trans-2,3-Dehydroacyl-[acyl-carrier protein] <=> Acyl-[acyl-carrier protein]. Acyl-[acyl-carrier protein] + NAD+ <=> trans-2,3-Dehydroacyl-[acyl-carrier protein] + NADH + H+ (R01403, EC 1.3.1.9). Catalysed by enoyl-[acyl-carrier protein] reductase I: fabI; enoyl-[acyl-carrier protein] reductase II: PB01_19095.
* trans-2,3-Dehydroacyl-[acyl-carrier protein] <=> Acyl-[acyl-carrier protein]. Acyl-[acyl-carrier protein] + NADP+ <=> trans-2,3-Dehydroacyl-[acyl-carrier protein] + NADPH + H+ (R01404, EC 1.3.1.10, 1.3.1.104). Catalysed by enoyl-[acyl-carrier protein] reductase I: fabI; enoyl-[acyl-carrier protein] reductase III: fabL.
* Hexadecanoyl-[acp] + Malonyl-[acyl-carrier protein] => 3-Oxostearoyl-[acp]. Hexadecanoyl-[acp] + Malonyl-[acyl-carrier protein] <=> 3-Oxostearoyl-[acp] + Acyl-carrier protein + CO2 (R07762, EC 2.3.1.179). Catalysed by 3-oxoacyl-[acyl-carrier-protein] synthase II: fabF.
* 3-Oxostearoyl-[acp] <=> (3R)-3-Hydroxyoctadecanoyl-[acyl-carrier protein]. 3-Oxostearoyl-[acp] + NADPH + H+ <=> (3R)-3-Hydroxyoctadecanoyl-[acyl-carrier protein] + NADP+ (R07763, EC 1.1.1.100). Catalysed by 3-oxoacyl-[acyl-carrier protein] reductase: PB01_17295, PB01_04345, fabG, PB01_09715, PB01_04875, PB01_06980, PB01_15005.
* (3R)-3-Hydroxyoctadecanoyl-[acyl-carrier protein] <=> (2E)-Octadecenoyl-[acp]. (3R)-3-Hydroxyoctadecanoyl-[acyl-carrier protein] <=> (2E)-Octadecenoyl-[acp] + H2O (R07764, EC 2.3.1.-, 4.2.1.-). Catalysed by 3-hydroxyacyl-[acyl-carrier-protein] dehydratase: fabZ.
* (2E)-Octadecenoyl-[acp] <=> Octadecanoyl-[acyl-carrier protein]. (2E)-Octadecenoyl-[acp] + NADH + H+ <=> Octadecanoyl-[acyl-carrier protein] + NAD+ (R07765, EC 1.3.1.9). Catalysed by enoyl-[acyl-carrier protein] reductase I: fabI; enoyl-[acyl-carrier protein] reductase II: PB01_19095.
* Long-chain fatty acid => Long-chain acyl-CoA. ATP + Long-chain fatty acid + CoA <=> AMP + Diphosphate + Long-chain acyl-CoA (R00390, EC 6.2.1.3). Catalysed by long-chain-fatty-acid---CoA ligase: PB01_12730, PB01_15225.

## Other genes on the map
* PB01_06500: acyl carrier protein [K02078]

## Modules complete in this genome
* beta-Oxidation, acyl-CoA synthesis (M00086)
* Fatty acid biosynthesis, initiation (M00082)
* Fatty acid biosynthesis, elongation (M00083)
